Organism: Caloramator mitchellensis. Proteins placed by automatic annotation (unreviewed entries).

Sub-pathway: L-asparagine from L-aspartate (ammonia route)
Step 1 of 1: aspartate--ammonia ligase (EC 6.3.1.1). Genes: asnA (ABG79_00010, A0A0R3K432)
  L-aspartate + NH4(+) + ATP = L-asparagine + AMP + diphosphate + H(+) [RHEA:11372]

Pathway: L-asparagine biosynthesis (amino-acid biosynthesis) in Caloramator mitchellensis.
